Organism: Thioclava indica. Proteins placed by automatic annotation (unreviewed entries).

Sub-pathway: carbamoyl phosphate from L-arginine
Step 1 of 2: arginine deiminase (EC 3.5.3.6). Genes: arcA (DT23_12730, A0A074JSS2)
  L-arginine + H2O = L-citrulline + NH4(+) [RHEA:19597]

Pathway: L-arginine degradation via ADI pathway (amino-acid degradation) in Thioclava indica.
